# Phenylalanine metabolism - Akanthomyces muscarius
KEGG pathway amus00360
Organism: Akanthomyces muscarius (Eukaryotes > Fungi > Ascomycetes > Sordariomycetes)
The steps and any description are KEGG's general ones. This genome's genes are matched to them by orthology.
Class: Metabolism > Amino acid metabolism

[Reactions]
* (3S)-3-Hydroxyadipyl-CoA => 3-Oxoadipyl-CoA. (3S)-3-Hydroxyadipyl-CoA + NAD+ <=> 3-Oxoadipyl-CoA + NADH + H+ (R06941, EC 1.1.1.157). Catalysed by 3-hydroxybutyryl-CoA dehydrogenase: LMH87_002533.
* Phenylacetic acid => 2-Hydroxyphenylacetate. Phenylacetic acid + [Reduced NADPH---hemoprotein reductase] + Oxygen <=> 2-Hydroxyphenylacetate + [Oxidized NADPH---hemoprotein reductase] + H2O (R05487, EC 1.14.14.54). Catalysed by phenylacetate 2-hydroxylase: LMH87_008733.
* Phenylpyruvate <=> L-Phenylalanine. L-Phenylalanine + 2-Oxoglutarate <=> Phenylpyruvate + L-Glutamate (R00694, EC 2.6.1.1, 2.6.1.5, 2.6.1.57, 2.6.1.9). Catalysed by histidinol-phosphate aminotransferase: LMH87_006352; aromatic amino acid aminotransferase I / 2-aminoadipate transaminase: LMH87_008267, LMH87_012115; aspartate aminotransferase, cytoplasmic: LMH87_006156; aspartate aminotransferase, mitochondrial: LMH87_009827.
* Phenylpyruvate => 2-Hydroxyphenylacetate. Phenylpyruvate + Oxygen <=> 2-Hydroxyphenylacetate + CO2 (R01372, EC 1.13.11.27). Catalysed by 4-hydroxyphenylpyruvate dioxygenase: LMH87_000513.
* L-Phenylalanine => Phenylpyruvate. L-Phenylalanine + H2O + Oxygen <=> Phenylpyruvate + Ammonia + Hydrogen peroxide (R00689, EC 1.4.3.2). Catalysed by L-amino-acid oxidase: LMH87_000626, LMH87_010274.
* 2-Phenylacetamide => Phenylacetic acid. 2-Phenylacetamide + H2O <=> Phenylacetic acid + Ammonia (R02540, EC 3.5.1.4). Catalysed by amidase: LMH87_000743, LMH87_001231, LMH87_001607, LMH87_001643, LMH87_003384, LMH87_003747, LMH87_003753, LMH87_004863, LMH87_004869, LMH87_005161, LMH87_005619, LMH87_006038, LMH87_008119, LMH87_008755, LMH87_008795, LMH87_009320, LMH87_009925, LMH87_011899.
* L-Phenylalanine => trans-Cinnamate. L-Phenylalanine <=> trans-Cinnamate + Ammonia (R00697, EC 4.3.1.24). Catalysed by phenylalanine ammonia-lyase: LMH87_012248.
* L-Phenylalanine => 2-Phenylacetamide. L-Phenylalanine + Oxygen <=> 2-Phenylacetamide + CO2 (R00698, EC 1.11.1.21). Catalysed by catalase-peroxidase: LMH87_008512, LMH87_009339.
* L-Phenylalanine => Phenethylamine. L-Phenylalanine <=> Phenethylamine + CO2 (R00699, EC 4.1.1.28). Catalysed by aromatic-L-amino-acid/L-tryptophan decarboxylase: LMH87_006574.
* Phenethylamine <=> Phenylacetaldehyde. Phenethylamine + Oxygen + H2O <=> Phenylacetaldehyde + Ammonia + Hydrogen peroxide (R02613, EC 1.4.3.21, 1.4.3.4). Catalysed by monoamine oxidase: LMH87_006457, LMH87_010726; primary-amine oxidase: LMH87_007774, LMH87_008789, LMH87_011231, LMH87_012082.
